A KEGG organism pathway
Organism: Mycobacterium ulcerans (Prokaryotes > Bacteria > Actinomycetota > Mycobacterium)
Derived from the reference map by orthology, which does not show that the pathway is active here.

[Reactions]
- 1,2-Dichloroethane => 2-Chloroethanol. 1,2-Dichloroethane + H2O <=> 2-Chloroethanol + Hydrochloric acid (R05284, EC 3.8.1.5). Catalysed by haloalkane dehalogenase: MUL_3052, dhaA (MUL_3979).
- Chloroacetaldehyde => Chloroacetic acid. Chloroacetaldehyde + NAD+ + H2O <=> Chloroacetic acid + NADH + H+ (R05286, EC 1.2.1.3). Catalysed by aldehyde dehydrogenase (NAD+): MUL_4760, MUL_1122, aldA (MUL_0477), aldA_1 (MUL_0939).
- Chloroacetic acid => Glycolate. Chloroacetic acid + H2O <=> Glycolate + Hydrochloric acid (R05287, EC 3.8.1.2). Catalysed by 2-haloacid dehalogenase: MUL_1268.
- trans-1,3-Dichloropropene => trans-3-Chloro-2-propene-1-ol. trans-1,3-Dichloropropene + H2O <=> trans-3-Chloro-2-propene-1-ol + Hydrochloric acid (R05367, EC 3.8.1.5). Catalysed by haloalkane dehalogenase: MUL_3052, dhaA.
- trans-3-Chloro-2-propene-1-ol => trans-3-Chloroallyl aldehyde. trans-3-Chloro-2-propene-1-ol + NAD+ <=> trans-3-Chloroallyl aldehyde + NADH + H+ (R05233, EC 1.1.1.1). Catalysed by S-(hydroxymethyl)glutathione dehydrogenase / alcohol dehydrogenase: adhB (MUL_0470); acetaldehyde dehydrogenase / alcohol dehydrogenase: MUL_3976; alcohol dehydrogenase, propanol-preferring: adhX (MUL_0495), adhA (MUL_3015).
- trans-3-Chloroallyl aldehyde => trans-3-Chloroacrylic acid. trans-3-Chloroallyl aldehyde + H2O <=> trans-3-Chloroacrylic acid + 2 H+ (R05237, EC 1.2.1.3). Catalysed by aldehyde dehydrogenase (NAD+): MUL_4760, MUL_1122, aldA, aldA_1.
- cis-1,3-Dichloropropene => cis-3-Chloro-2-propene-1-ol. cis-1,3-Dichloropropene + H2O <=> cis-3-Chloro-2-propene-1-ol + Hydrochloric acid (R05368, EC 3.8.1.5). Catalysed by haloalkane dehalogenase: MUL_3052, dhaA.
- cis-3-Chloro-2-propene-1-ol => cis-3-Chloroallyl aldehyde. cis-3-Chloro-2-propene-1-ol + NAD+ <=> cis-3-Chloroallyl aldehyde + NADH + H+ (R05234, EC 1.1.1.1). Catalysed by S-(hydroxymethyl)glutathione dehydrogenase / alcohol dehydrogenase: adhB; acetaldehyde dehydrogenase / alcohol dehydrogenase: MUL_3976; alcohol dehydrogenase, propanol-preferring: adhX, adhA.
- cis-3-Chloroallyl aldehyde => cis-3-Chloroacrylic acid. cis-3-Chloroallyl aldehyde + H2O <=> cis-3-Chloroacrylic acid + 2 H+ (R05238, EC 1.2.1.3). Catalysed by aldehyde dehydrogenase (NAD+): MUL_4760, MUL_1122, aldA, aldA_1.

[Compounds on the reference map, across all species]
CO2; Acetyl-CoA; Glyoxylate; Formate; Formaldehyde; Acetaldehyde; Glycolate; Oxalate; 3-Oxopropanoate; CO; Ethylene glycol; Acetylene; Dichloromethane; Ethylene; Ethylene oxide; trans-1,3-Dichloropropene; cis-1,3-Dichloropropene; trans-3-Chloro-2-propene-1-ol; cis-3-Chloro-2-propene-1-ol; trans-3-Chloroallyl aldehyde; trans-3-Chloroacrylic acid; cis-3-Chloroacrylic acid; 1,2-Dichloroethane; 2-Chloroethanol; Chloroacetaldehyde; Chloroacetic acid; Tetrachloroethene; Trichloroethene; trans-1,2-Dichloroethene; cis-1,2-Dichloroethene; Vinyl chloride; Trichloroethanol; TCE epoxide; Dichloroacetate; Trichloroacetate; Chloral; cis-3-Chloroallyl aldehyde; 1,1,1-Trichloroethane; 1,1-Dichloroethane; Chloroethane; Chloroethylene oxide; 2-Hydroxyethyl-CoM; 2-Chloro-2-hydroxyethyl-CoM

This pathway is Chloroalkane and chloroalkene degradation - Mycobacterium ulcerans.
KEGG pathway mul00625
Class: Metabolism > Xenobiotics biodegradation and metabolism

[Related pathways]
- Pyruvate metabolism; Glyoxylate and dicarboxylate metabolism; Methane metabolism
